Malonyl-CoA biosynthesis in Coprinellus micaceus

Class: Lipid metabolism. Proteins placed by automatic annotation (unreviewed entries).

Sub-pathway: malonyl-CoA from acetyl-CoA
Step 1 of 1: biotin carboxylase (EC 6.3.4.14); acetyl-CoA carboxylase (EC 6.4.1.2). Genes: FA13DRAFT_1730925 (A0A4Y7TG80)
  N(6)-biotinyl-L-lysyl-[protein] + hydrogencarbonate + ATP = N(6)-carboxybiotinyl-L-lysyl-[protein] + ADP + phosphate + H(+) [RHEA:13501]
  hydrogencarbonate + acetyl-CoA + ATP = malonyl-CoA + ADP + phosphate + H(+) [RHEA:11308]
